D-Amino acid metabolism - Fructilactobacillus sanfranciscensis
KEGG pathway lsn00470
Organism: Fructilactobacillus sanfranciscensis (Prokaryotes > Bacteria > Bacilli > Fructilactobacillus)
Genes are placed on KEGG's reference pathway by orthology. The organism may not use every step.
Class: Metabolism > Metabolism of other amino acids

## Reactions
- L-Alanine <=> D-Alanine (R00401, EC 5.1.1.1). Catalysed by alanine racemase: alr (LSA_04210).
- D-Alanine => D-Alanyl-D-alanine. ATP + 2 D-Alanine <=> ADP + Orthophosphate + D-Alanyl-D-alanine (R01150, EC 6.3.2.4). Catalysed by D-alanine-D-alanine ligase: ddl (LSA_09330).
- D-Glutamate => UDP-N-acetylmuramoyl-L-alanyl-D-glutamate. ATP + UDP-N-acetylmuramoyl-L-alanine + D-Glutamate <=> ADP + Orthophosphate + UDP-N-acetylmuramoyl-L-alanyl-D-glutamate (R02783, EC 6.3.2.9). Catalysed by UDP-N-acetylmuramoylalanine--D-glutamate ligase: murD (LSA_10130).
- L-Glutamate <=> D-Glutamate (R00260, EC 5.1.1.3). Catalysed by glutamate racemase: murI (LSA_08930).
- LL-2,6-Diaminoheptanedioate <=> meso-2,6-Diaminoheptanedioate (R02735, EC 5.1.1.7). Catalysed by diaminopimelate epimerase: dapF (LSA_00420).
- meso-2,6-Diaminoheptanedioate => L-Lysine. meso-2,6-Diaminoheptanedioate <=> L-Lysine + CO2 (R00451, EC 4.1.1.20). Catalysed by diaminopimelate decarboxylase: lysA (LSA_00440).
